# Protein homeostasis > ubiquitin-proteasome system > ubiquitin-fold protein deconjugation > RUB deconjugation > deneddylase activities > hydrolase (UCH3)

Organism: Zea mays
Source: MapMan bin assignment (MapMan store resource 537)

Genes assigned to this bin (3):
- LOC100381623 (uncharacterized LOC100381623)
- LOC100272329 (Ubiquitin carboxyl-terminal hydrolase 3)
- LOC100282795 (ubiquitin carboxyl-terminal hydrolase isozyme L3)

Identifier: 19.2.3.3.2.2
Parent bin: Protein homeostasis > ubiquitin-proteasome system > ubiquitin-fold protein deconjugation > RUB deconjugation > deneddylase activities
